A KEGG organism pathway
Organism: Crystallibacter crystallopoietes (Prokaryotes > Bacteria > Actinomycetota > Crystallibacter)
Genes are placed on KEGG's reference pathway by orthology. The organism may not use every step.

[Reaction sequence 1 (genes listed for only part of it)]
Step 1: Phenylacetic acid => Phenylacetyl-CoA. ATP + Phenylacetic acid + CoA <=> AMP + Diphosphate + Phenylacetyl-CoA (R02539, EC 6.2.1.30). Catalysed by phenylacetate-CoA ligase: AC20117_02375.
Step 2: Phenylacetyl-CoA => 2-(1,2-Epoxy-1,2-dihydrophenyl)acetyl-CoA. Phenylacetyl-CoA + Oxygen + NADPH + H+ <=> 2-(1,2-Epoxy-1,2-dihydrophenyl)acetyl-CoA + H2O + NADP+ (R09838, EC 1.14.13.149). Catalysed by ring-1,2-phenylacetyl-CoA epoxidase subunit PaaC: AC20117_02345; ring-1,2-phenylacetyl-CoA epoxidase subunit PaaD: AC20117_02340; ring-1,2-phenylacetyl-CoA epoxidase subunit PaaE: AC20117_02335.
Step 3: 2-(1,2-Epoxy-1,2-dihydrophenyl)acetyl-CoA <=> 2-Oxepin-2(3H)-ylideneacetyl-CoA (R09837, EC 5.3.3.18). Catalysed by 2-(1,2-epoxy-1,2-dihydrophenyl)acetyl-CoA isomerase: AC20117_06875.
Step 4: 2-Oxepin-2(3H)-ylideneacetyl-CoA => 3-Oxo-5,6-dehydrosuberyl-CoA semialdehyde. 2-Oxepin-2(3H)-ylideneacetyl-CoA + H2O <=> 3-Oxo-5,6-dehydrosuberyl-CoA semialdehyde (R09836, EC 3.3.2.12). Catalysed by oxepin-CoA hydrolase / 3-oxo-5,6-dehydrosuberyl-CoA semialdehyde dehydrogenase: AC20117_02390.
Step 5: 3-Oxo-5,6-dehydrosuberyl-CoA semialdehyde => 3-Oxo-5,6-dehydrosuberyl-CoA. 3-Oxo-5,6-dehydrosuberyl-CoA semialdehyde + NADP+ + H2O <=> 3-Oxo-5,6-dehydrosuberyl-CoA + NADPH + H+ (R09820, EC 1.2.1.91). Catalysed by oxepin-CoA hydrolase / 3-oxo-5,6-dehydrosuberyl-CoA semialdehyde dehydrogenase: AC20117_02390.
Step 6: 3-Oxo-5,6-dehydrosuberyl-CoA => 5-Carboxy-2-pentenoyl-CoA. 3-Oxo-5,6-dehydrosuberyl-CoA + CoA <=> 5-Carboxy-2-pentenoyl-CoA + Acetyl-CoA (R09839, EC 2.3.1.223). Catalysed by 2-(1,2-epoxy-1,2-dihydrophenyl)acetyl-CoA isomerase: AC20117_06875.
Step 7: 5-Carboxy-2-pentenoyl-CoA => (3S)-3-Hydroxyadipyl-CoA. Reaction R06942. No gene is listed for this step.
Step 8: (3S)-3-Hydroxyadipyl-CoA => 3-Oxoadipyl-CoA. (3S)-3-Hydroxyadipyl-CoA + NAD+ <=> 3-Oxoadipyl-CoA + NADH + H+ (R06941, EC 1.1.1.157). Catalysed by 3-hydroxybutyryl-CoA dehydrogenase: AC20117_02415, AC20117_06910, AC20117_12300.
Step 9: 3-Oxoadipyl-CoA => Succinyl-CoA. Reaction R00829. No gene is listed for this step.

[Further reactions]
- trans-Cinnamate => cis-3-(3-Carboxyethenyl)-3,5-cyclohexadiene-1,2-diol. trans-Cinnamate + Oxygen + NADH + H+ <=> cis-3-(3-Carboxyethenyl)-3,5-cyclohexadiene-1,2-diol + NAD+ (R06783, EC 1.14.12.19). Catalysed by 3-phenylpropionate/trans-cinnamate dioxygenase ferredoxin reductase component: AC20117_00355, AC20117_06130, AC20117_09975, AC20117_13620; 3-phenylpropionate/trans-cinnamate dioxygenase ferredoxin component: AC20117_10920, AC20117_18295.
- Phenylpropanoate => cis-3-(Carboxy-ethyl)-3,5-cyclo-hexadiene-1,2-diol. Phenylpropanoate + Oxygen + NADH + H+ <=> cis-3-(Carboxy-ethyl)-3,5-cyclo-hexadiene-1,2-diol + NAD+ (R06782, EC 1.14.12.19). Catalysed by 3-phenylpropionate/trans-cinnamate dioxygenase ferredoxin reductase component: AC20117_00355, AC20117_06130, AC20117_09975, AC20117_13620; 3-phenylpropionate/trans-cinnamate dioxygenase ferredoxin component: AC20117_10920, AC20117_18295.
- Phenylacetyl-CoA => Phenylacetic acid. Phenylacetyl-CoA + H2O <=> Phenylacetic acid + CoA (R09840, EC 3.1.2.-). Catalysed by acyl-CoA thioesterase: AC20117_02370, AC20117_05020, AC20117_06945.
- Phenylpyruvate <=> L-Phenylalanine. L-Phenylalanine + 2-Oxoglutarate <=> Phenylpyruvate + L-Glutamate (R00694, EC 2.6.1.1, 2.6.1.9). Catalysed by aspartate aminotransferase: AC20117_01730; histidinol-phosphate aminotransferase: AC20117_05335, AC20117_16840; aspartate aminotransferase: AC20117_12205.
- D-Phenylalanine => Phenylpyruvate. D-Phenylalanine + H2O + Quinone <=> Phenylpyruvate + Ammonia + Hydroquinone (R01374, EC 1.4.5.1). Catalysed by D-amino-acid dehydrogenase: AC20117_08725, AC20117_08775, AC20117_11235.
- Phenylacetaldehyde <=> Phenylacetic acid. Phenylacetaldehyde + NAD+ + H2O <=> Phenylacetic acid + NADH + H+ (R02536, EC 1.2.1.39). Catalysed by phenylacetaldehyde dehydrogenase: AC20117_23040.
- 2-Phenylacetamide => Phenylacetic acid. 2-Phenylacetamide + H2O <=> Phenylacetic acid + Ammonia (R02540, EC 3.5.1.4). Catalysed by amidase: AC20117_06810, AC20117_07675, AC20117_08745, AC20117_12895.
- L-Phenylalanine => 2-Phenylacetamide. L-Phenylalanine + Oxygen <=> 2-Phenylacetamide + CO2 (R00698, EC 1.11.1.21). Catalysed by catalase-peroxidase: AC20117_14535.
- Phenethylamine <=> Phenylacetaldehyde. Phenethylamine + Oxygen + H2O <=> Phenylacetaldehyde + Ammonia + Hydrogen peroxide (R02613, EC 1.4.3.21). Catalysed by primary-amine oxidase: AC20117_21450.
- Phenylethyl alcohol <=> Phenylacetaldehyde. Phenylethyl alcohol + NAD+ <=> Phenylacetaldehyde + NADH + H+ (R02611, EC 1.1.1.90). Catalysed by aryl-alcohol dehydrogenase: AC20117_13010.

[Other genes on the map]
- AC20117_02355: 1,2-phenylacetyl-CoA epoxidase subunit
- AC20117_02350: 1,2-phenylacetyl-CoA epoxidase subunit

The pathway described above: Phenylalanine metabolism - Crystallibacter crystallopoietes
KEGG pathway acry00360
Class: Metabolism > Amino acid metabolism
